One subsystem of EMBL GEMs Nonomuraea candida NRRL B 24552, a genome-scale metabolic model of Nonomuraea candida NRRL B 24552: 6 reactions and 5 genes.
The model file names no subsystems; reactions are grouped by the subsystem or pathway that their identifiers have in BiGG, VMH, KEGG or MetaCyc, so a group may be only a fragment of its pathway.

1. Alpha-glucuronidase, de-branching xylan
   H2O + Xylan (4 backbone units, 1 glcur side chain) ⇌ D-Glucuronate + Xylotetraose  (cytosol)
   Genes: WP_043618876.1

2. Exo-xylosidase
   3 H2O + Xylotetraose ⇌ 4 D-Xylose  (cytosol)
   Genes: WP_043635389.1 or WP_084772718.1

3. Exo-xylosidase
   2 H2O + Xylotriose ⇌ 3 D-Xylose  (cytosol)
   Genes: WP_043635389.1 or WP_084772718.1

4. Exo-xylosidase
   H2O + Xylobiose ⇌ 2 D-Xylose  (cytosol)
   Genes: WP_043635389.1 or WP_084772718.1

5. Xylanase (endo-acting) (extracellular)
   H2O + Xylan (12 backbone units, 3 glcur side chain) → Xylan (4 backbone units, 1 glcur side chain) + Xylan (8 backbone units, 2 glcur side chain)  (extracellular space)
   Genes: WP_052424265.1 or WP_084773418.1

6. Xylanase (endo-acting) (extracellular)
   H2O + Xylan (8 backbone units, 2 glcur side chain) → 2 Xylan (4 backbone units, 1 glcur side chain)  (extracellular space)
   Genes: WP_052424265.1 or WP_084773418.1

Genes: WP_043618876.1, WP_052424265.1, WP_084773418.1, WP_043635389.1, WP_084772718.1

Subsystem: Xylan Metabolism